Organism: Mesoplasma chauliocola. Proteins placed by automatic annotation (unreviewed entries).

Sub-pathway: CoA from (R)-pantothenate
Step 5 of 5: dephospho-CoA kinase (EC 2.7.1.24). Genes: coaE (CK556_01530, A0A249SN61)
  3'-dephospho-CoA + ATP = ADP + CoA + H(+) [RHEA:18245]

Pathway: coenzyme A biosynthesis (cofactor biosynthesis) in Mesoplasma chauliocola.
